A KEGG organism pathway
Organism: Anaerobacillus isosaccharinicus (Prokaryotes > Bacteria > Bacilli > Anaerobacillus)
Projected from a reference pathway through KEGG orthologs, so not all of it need apply to this organism.

Reactions:
  L-Methionine => S-Adenosyl-L-methionine. Orthophosphate + Diphosphate + S-Adenosyl-L-methionine <=> ATP + L-Methionine + H2O (R00177, EC 2.5.1.6). Catalysed by S-adenosylmethionine synthetase: metK (AWH56_013445).
  cis-beta-D-Glucosyl-2-hydroxycinnamate => cis-2-Hydroxycinnamate. cis-beta-D-Glucosyl-2-hydroxycinnamate + H2O <=> cis-2-Hydroxycinnamate + D-Glucose (R04998, EC 3.2.1.21). Catalysed by beta-glucosidase: AWH56_021520, AWH56_021525.
  3-Dehydroshikimate => 3,5-Dehydroshikimate. 3-Dehydroshikimate + NADP+ <=> 3,5-Dehydroshikimate + NADPH + H+ (R12885, EC 1.1.1.25). Catalysed by shikimate dehydrogenase: aroE (AWH56_000535).

This pathway is Biosynthesis of various plant secondary metabolites - Anaerobacillus isosaccharinicus.
KEGG pathway aia00999
Class: Metabolism > Biosynthesis of other secondary metabolites
